CD46
Organism: Pan troglodytes

Ligands in cell-cell communication lists:
JAG1: listed by ConnectomeDB2025; inferred from the human pair; PMID 23086448
LOC462577: listed by ConnectomeDB2025; inferred from the human pair; PMID 1717583